Organism: Lonicera japonica
Source: MapMan bin assignment (PLAZA 5.0)

Genes assigned to this bin (1):
- Lj7A385T59

MapMan bin: RNA processing > organelle machinery > post-transcriptional gene expression regulation > plastidial mRNA chaperone (RLSB/BSF)
Identifier: 16.11.5.1
Parent bin: RNA processing > organelle machinery > post-transcriptional gene expression regulation
